Oxidoreductases: acting on diphenols and related substances as donors (EC 1.10) in the metabolic network rhea_CHLRE of Chlamydomonas reinhardtii (Chlamydomonas smithii)

- photosystem II: 2 a plastoquinol + O2 <=> 2 a plastoquinone + 4 hnu + 2 H2O [generic compartment 1]. Genes: psbA or psbD. EC 1.10.3.9
